A KEGG organism pathway
Organism: Streptomyces huangiella (Prokaryotes > Bacteria > Actinomycetota > Streptomyces)
The steps and any description are KEGG's general ones. This genome's genes are matched to them by orthology.
Only part of this genome's gene assignments is listed here.

Reaction sequence 1 (genes listed for only part of it):
1. L-Methionine => S-Adenosyl-L-methionine. Orthophosphate + Diphosphate + S-Adenosyl-L-methionine <=> ATP + L-Methionine + H2O (R00177, EC 2.5.1.6). Catalysed by S-adenosylmethionine synthetase: metK (ABVG11_07290).
2. S-Adenosyl-L-methionine => S-Adenosyl-L-homocysteine. Reaction R04858.
3. S-Adenosyl-L-homocysteine => L-Homocysteine. S-Adenosyl-L-homocysteine + H2O <=> Adenosine + L-Homocysteine (R00192, EC 3.13.2.1). Catalysed by adenosylhomocysteinase: ahcY (ABVG11_23070), ahcY (ABVG11_31730).
4. L-Serine + L-Homocysteine => L-Cystathionine. Reaction R01290.

Further reactions:
- Tetrahydrofolate <=> 5,10-Methylenetetrahydrofolate. 5,10-Methylenetetrahydrofolate + Glycine + H2O <=> Tetrahydrofolate + L-Serine (R00945, EC 2.1.2.1). Catalysed by glycine hydroxymethyltransferase: ABVG11_00980.
- 5-Methyltetrahydrofolate <=> Tetrahydrofolate. 5-Methyltetrahydrofolate + L-Homocysteine <=> Tetrahydrofolate + L-Methionine (R00946, EC 2.1.1.13). Catalysed by 5-methyltetrahydrofolate--homocysteine methyltransferase: metH (ABVG11_30050).
- Tetrahydrofolate <=> 5,10-Methylenetetrahydrofolate. [Protein]-S8-aminomethyldihydrolipoyllysine + Tetrahydrofolate <=> Dihydrolipoylprotein + 5,10-Methylenetetrahydrofolate + Ammonia (R04125, EC 2.1.2.10). Catalysed by glycine cleavage system T protein (aminomethyltransferase): gcvT (ABVG11_11950).
- 5,10-Methylenetetrahydrofolate <=> Tetrahydrofolate. 5,10-Methylenetetrahydrofolate + dUMP + NADPH + H+ <=> Tetrahydrofolate + dTMP + NADP+ (R06613, EC 2.1.1.148). Catalysed by thymidylate synthase (FAD): thyX (ABVG11_10870).
- 5,10-Methylenetetrahydrofolate => 5-Methyltetrahydrofolate. 5-Methyltetrahydrofolate + NAD+ <=> 5,10-Methylenetetrahydrofolate + NADH + H+ (R07168, EC 1.5.1.54). Catalysed by methylenetetrahydrofolate reductase (NADH): metF (ABVG11_27690).
- 5,10-Methenyltetrahydrofolate => Folinic acid. Folinic acid <=> 5,10-Methenyltetrahydrofolate + H2O (R02300, EC 2.1.2.10). Catalysed by glycine cleavage system T protein (aminomethyltransferase): gcvT.
- 5,10-Methenyltetrahydrofolate => Tetrahydrofolate. 5'-Phosphoribosylglycinamide + 5,10-Methenyltetrahydrofolate + H2O <=> 5'-Phosphoribosyl-N-formylglycinamide + Tetrahydrofolate (R04326, EC 2.1.2.2). Catalysed by phosphoribosylglycinamide formyltransferase 1: purN (ABVG11_22025).
- 10-Formyltetrahydrofolate => Tetrahydrofolate. 10-Formyltetrahydrofolate + H2O <=> Formate + Tetrahydrofolate (R00944, EC 3.5.1.10). Catalysed by formyltetrahydrofolate deformylase: purU (ABVG11_21720), purU (ABVG11_32725).
- 10-Formyltetrahydrofolate <=> Tetrahydrofolate. 10-Formyltetrahydrofolate + 5'-Phosphoribosylglycinamide <=> Tetrahydrofolate + 5'-Phosphoribosyl-N-formylglycinamide (R04325, EC 2.1.2.2). Catalysed by phosphoribosylglycinamide formyltransferase 1: purN.
- 10-Formyltetrahydrofolate <=> Tetrahydrofolate. 10-Formyltetrahydrofolate + 1-(5'-Phosphoribosyl)-5-amino-4-imidazolecarboxamide <=> Tetrahydrofolate + 1-(5'-Phosphoribosyl)-5-formamido-4-imidazolecarboxamide (R04560, EC 2.1.2.3). Catalysed by phosphoribosylaminoimidazolecarboxamide formyltransferase / IMP cyclohydrolase: purH (ABVG11_22030).
- L-Homocysteine => L-Methionine. S-Methyl-L-methionine + L-Homocysteine <=> 2 L-Methionine (R11063, EC 2.1.1.10). Catalysed by homocysteine S-methyltransferase: mmuM (ABVG11_10175).

Other genes on the map:
- gcvH (ABVG11_11955): glycine cleavage system H protein [K02437]

The pathway described above: One carbon pool by folate - Streptomyces huangiella
KEGG pathway shug00670
Class: Metabolism > Metabolism of cofactors and vitamins
